# CHSY1
Organism: Homo sapiens
Evidence: text mining, prediction, high-throughput screens or automatic expansion of pathway diagrams; not curated as such by hand
Identifier: Q86X52
Protein name: Chondroitin sulfate synthase 1

Text-mined or predicted regulation:
Transcription factors without a cited paper, each regulates transcription of CHSY1: BACH1, ERG, RARA [ARACNe-GTEx, ReMap, DoRothEA confidence C]; CEBPA, CTCF, E2F4, EGR1, ESR1, FOS, FOXA1, GATA3, MITF, TFAP2C, VDR, ZNF263 [PAZAR, DoRothEA confidence D]; EP300 [ENCODE-distal]; ETS1, STAT1 [ARACNe-GTEx, PAZAR, DoRothEA confidence D]; FLI1, FOXP2, LYL1, MAF, MEF2C, MYB, POU2F2, RBPJ, STAT5B, TCF3, TERF2 [ReMap, DoRothEA confidence D]; GATA2, TAL1 [HOCOMOCO, PAZAR, DoRothEA confidence C]